A KEGG organism pathway
Organism: Paenibacillus glycanilyticus DQ-1
Projected from a reference pathway through KEGG orthologs, so not all of it need apply to this organism.
Only part of this genome's gene assignments is listed here.

[Reactions]
  GTP => 2,5-Diamino-6-(5-phospho-D-ribosylamino)pyrimidin-4(3H)-one. GTP + 4 H2O <=> Formate + 2,5-Diamino-6-(5-phospho-D-ribosylamino)pyrimidin-4(3H)-one + 2 Orthophosphate (R00425, EC 3.5.4.25). Catalysed by 3,4-dihydroxy 2-butanone 4-phosphate synthase / GTP cyclohydrolase II: ribB (ACR9FF_11550).
  D-Ribulose 5-phosphate => L-3,4-Dihydroxybutan-2-one 4-phosphate. D-Ribulose 5-phosphate <=> L-3,4-Dihydroxybutan-2-one 4-phosphate + Formate (R07281, EC 4.1.99.12). Catalysed by 3,4-dihydroxy 2-butanone 4-phosphate synthase / GTP cyclohydrolase II: ribB.
  6,7-Dimethyl-8-(D-ribityl)lumazine => Riboflavin. 2 6,7-Dimethyl-8-(D-ribityl)lumazine <=> Riboflavin + 5-Amino-6-(1-D-ribitylamino)uracil (R00066, EC 2.5.1.9). Catalysed by riboflavin synthase: ribE (ACR9FF_11545).

Name of this pathway: Riboflavin metabolism - Paenibacillus glycanilyticus DQ-1
KEGG pathway pgly00740
Class: Metabolism > Metabolism of cofactors and vitamins
